Polyamine metabolism > polyamine degradation
Eucalyptus grandis, MapMan bin assignment (PLAZA 5.0)

Identifier: 8.5
Parent bin: Polyamine metabolism
Child terms with annotated genes: Polyamine metabolism > polyamine degradation > copper-containing amine oxidase (CuAO) (6); Polyamine metabolism > polyamine degradation > FAD-dependent polyamine oxidase activities (5)

Polyamine metabolism > polyamine degradation > copper-containing amine oxidase (CuAO) (6):
LOC104414845, LOC104414846, LOC104417376, LOC104417377, LOC104441862, LOC104443155

Polyamine metabolism > polyamine degradation > FAD-dependent polyamine oxidase activities (5):
- LOC104442425 (polyamine oxidase 2)
- LOC104454637 (polyamine oxidase 1)
- LOC104422211 (polyamine oxidase 5)
- LOC104455974 (polyamine oxidase 1)
- LOC104436487 (probable polyamine oxidase 5)
